Organism: Bifidobacterium oedipodis. Proteins placed by automatic annotation (unreviewed entries).

Member: aconitate hydratase (EC 4.2.1.3). Genes: G1C95_0205 (A0A7Y0EMM0)
  citrate = D-threo-isocitrate [RHEA:10336]
Member: 3-isopropylmalate dehydratase (EC 4.2.1.33). Genes: leuC (G1C95_2250, A0A7Y0ERG7)
  (2R,3S)-3-isopropylmalate = (2S)-2-isopropylmalate [RHEA:32287]

Pathway: propanoate degradation (organic acid metabolism) in Bifidobacterium oedipodis.
